A KEGG organism pathway
Organism: Paenibacillus dendritiformis (Prokaryotes > Bacteria > Bacilli > Paenibacillus)
The steps and any description are KEGG's general ones. This genome's genes are matched to them by orthology.
Only part of this genome's gene assignments is listed here.

## Interactions and regulation (reference wiring, genes placed by orthology)
  Sulfate/Thiosulfate is linked to the complex of QJQ58_28085 [cysA] + cysW/QJQ58_28080 [cysW] + cysT (relation type not given).
  Orthophosphate is linked to the complex of pstB + pstA + pstC + QJQ58_00825 [pstS] (relation type not given).
  Orthophosphoric monoester is linked to QJQ58_05075 [phnC] (relation type not given).
  Lipopolysaccharide is linked to the complex of QJQ58_25300 [wzt] + QJQ58_25290 [wzm] (relation type not given).
  L-Aspartate/L-Glutamate/L-Glutamine is linked to the complex of QJQ58_26840 [peb1A] + QJQ58_26845 [peb1B]/QJQ58_26850 [peb1B] + QJQ58_26835 [peb1C] (relation type not given).
  Hemine is linked to the complex of QJQ58_25400 [hrtA] + QJQ58_25395 [hrtB] (relation type not given).
  Bacitracin is linked to the complex of QJQ58_07900 [bcrA] + QJQ58_07895 [bcrB] (relation type not given).
  Spermidine/Putrescine is linked to the complex of QJQ58_21665 [potA] + QJQ58_21660 [potB] + QJQ58_21655 [potC] + QJQ58_21650 [potD] (relation type not given).
  Fe3+ is linked to the complex of QJQ58_00335 [afuC] group (QJQ58_00335 [afuC], QJQ58_03000 [afuC], QJQ58_18110 [afuC], QJQ58_19870 [afuC]) + QJQ58_00340 [afuB] group (QJQ58_00340 [afuB], QJQ58_03005 [afuB], QJQ58_18115 [afuB], QJQ58_19880 [afuB]) + QJQ58_00330 [afuA] group (QJQ58_00330 [afuA], QJQ58_02995 [afuA], QJQ58_18105 [afuA], QJQ58_19875 [afuA], QJQ58_29980 [afuA]) (relation type not given).
  L-Cystine is linked to the complex of QJQ58_19160 [tcyC] + QJQ58_09075 [tcyB]/QJQ58_19165 [tcyB] + QJQ58_09070 [tcyA]/QJQ58_19170 [tcyA] (relation type not given).
  L-Arginine/L-Lysine/L-Histidine is linked to the complex of QJQ58_05110 [artP] + QJQ58_05115 [artQ] + QJQ58_05120 [artR] (relation type not given).
  Ciprofloxacin/Norfloxacin/Moxifloxacin is linked to the complex of QJQ58_02740 [fluoroquinolone transport system ATP-binding protein] + QJQ58_02745 [fluoroquinolone transport system permease protein] + QJQ58_02750 [fluoroquinolone transport system permease protein] (relation type not given).
  Maltose/Maltodextrin is linked to ugpC (relation type not given).
  Betaine/Choline/L-Proline is linked to the complex of QJQ58_13790 [proV] + QJQ58_13795 [proW] + QJQ58_13800 [proX] (relation type not given).
  Betaine/Choline/L-Proline is linked to the complex of QJQ58_28200 [opuA] + QJQ58_28205 [opuBD]/QJQ58_28215 [opuBD] + QJQ58_08760 [opuC]/QJQ58_28210 [opuC] (relation type not given).
  Galactose oligosaccharide/Cyclomaltodextrin/Maltodextrin is linked to the complex of ugpC + QJQ58_20225 [ganQ]/QJQ58_21595 [ganQ]/QJQ58_30175 [ganQ] + QJQ58_20230 [ganP]/QJQ58_21600 [ganP]/QJQ58_30170 [ganP] + QJQ58_20235 [cycB]/QJQ58_21605 [cycB]/QJQ58_30165 [cycB] (relation type not given).
  L-Valine/L-Leucine/L-Isoleucine is linked to the complex of QJQ58_15970 [livF]/QJQ58_28905 [livF] + QJQ58_15975 [livG]/QJQ58_28900 [livG] + QJQ58_15960 [livM]/QJQ58_28895 [livM] + QJQ58_15965 [livH]/QJQ58_28890 [livH] + QJQ58_15980 [livK]/QJQ58_28885 [livK] (relation type not given).
  Melibiose/Raffinose/Isomaltotriose is linked to the complex of ugpC + QJQ58_00160 [msmG] group (QJQ58_00160 [msmG], QJQ58_02170 [msmG], QJQ58_03040 [msmG], QJQ58_13455 [msmG], QJQ58_15330 [msmG]) + QJQ58_00165 [msmF] group (QJQ58_00165 [msmF], QJQ58_02165 [msmF], QJQ58_03035 [msmF], QJQ58_13460 [msmF], QJQ58_15335 [msmF]) + QJQ58_00170 [msmE] group (QJQ58_00170 [msmE], QJQ58_02160 [msmE], QJQ58_03245 [msmE], QJQ58_13465 [msmE], QJQ58_15340 [msmE]) (relation type not given).
  Mannitol/D-Sorbitol is linked to ugpC (relation type not given).
  D-Methionine is linked to the complex of QJQ58_15905 [metN]/QJQ58_28460 [metN] + QJQ58_15900 [metI]/QJQ58_28455 [metI] + QJQ58_15895 [metQ]/QJQ58_28450 [metQ] (relation type not given).
  Sucrose/Maltose/alpha,alpha-Trehalose is linked to ugpC (relation type not given).
  Aldotetraouronic acid is linked to the complex of QJQ58_02100 [lplC] group (QJQ58_02100 [lplC], QJQ58_02855 [lplC], QJQ58_06115 [lplC], QJQ58_09280 [lplC], QJQ58_09715 [lplC], QJQ58_10825 [lplC], QJQ58_13750 [lplC], QJQ58_17075 [lplC], QJQ58_18720 [lplC], QJQ58_18760 [lplC], QJQ58_20840 [lplC], QJQ58_21635 [lplC], QJQ58_24465 [lplC], QJQ58_27830 [lplC]) + QJQ58_02095 [lplB] group (QJQ58_02095 [lplB], QJQ58_02850 [lplB], QJQ58_03220 [lplB], QJQ58_06110 [lplB], QJQ58_06300 [lplB], QJQ58_06630 [lplB], QJQ58_09285 [lplB], QJQ58_09720 [lplB], QJQ58_13755 [lplB], QJQ58_17080 [lplB], QJQ58_18725 [lplB], QJQ58_18765 [lplB], QJQ58_18790 [lplB], QJQ58_21640 [lplB], QJQ58_24460 [lplB], QJQ58_27735 [lplB], QJQ58_28965 [lplB]) + QJQ58_02105 [lplA] group (QJQ58_02105 [lplA], QJQ58_06105 [lplA], QJQ58_06295 [lplA], QJQ58_06625 [lplA], QJQ58_09725 [lplA], QJQ58_13745 [lplA], QJQ58_14885 [lplA], QJQ58_17085 [lplA], QJQ58_18715 [lplA], QJQ58_18755 [lplA], QJQ58_19770 [lplA], QJQ58_20835 [lplA], QJQ58_20860 [lplA], QJQ58_21565 [lplA], QJQ58_24275 [lplA], QJQ58_24470 [lplA]) (relation type not given).
  Oligopeptide is linked to the complex of QJQ58_01150 [oppF]/QJQ58_02705 [oppF]/QJQ58_09040 [oppF] + QJQ58_01145 [oppD]/QJQ58_02710 [oppD]/QJQ58_09035 [oppD] + QJQ58_01140 [oppC]/QJQ58_02715 [oppC] + QJQ58_01135 [oppB]/QJQ58_02720 [oppB] + QJQ58_01130 [oppA]/QJQ58_02725 [oppA]/QJQ58_09045 [oppA] (relation type not given).
  Dipeptide/Heme/5-Aminolevulinate is linked to QJQ58_19235 [dppA] (relation type not given).
  alpha,alpha-Trehalose/Maltose is linked to QJQ58_02520 [thuE]/QJQ58_15280 [thuE] (relation type not given).
  Nickel(2+) is linked to the complex of QJQ58_08975 [nikE] + QJQ58_08970 [nikA] (relation type not given).
  Cellobiose is linked to ugpC (relation type not given).
  alpha-1,5-L-Arabinobiose/alpha-1,5-L-Arabinotriose/alpha-1,5-L-Arabinotetraose is linked to ugpC (relation type not given).
  Chitobiose is linked to ugpC (relation type not given).
  Fe(III)dicitrate is linked to QJQ58_28170 [fecE] (relation type not given).
  Xylobiose is linked to QJQ58_03030 [bxlE] (relation type not given).
  Manganese is linked to the complex of QJQ58_17670 [mntA] + QJQ58_17665 [mntB] + QJQ58_17660 [mntC] (relation type not given).
  D-Glucose/D-Mannose is linked to the complex of ugpC + QJQ58_27650 [gtsC] + QJQ58_27645 [gtsB] + QJQ58_27640 [gtsA] (relation type not given).
  Adenosine/Inosine/Uridine is linked to the complex of QJQ58_00575 [bmpA] + QJQ58_00590 [nupC] + QJQ58_00580 [nupA] + QJQ58_00585 [nupB] (relation type not given).
  Zinc cation is linked to the complex of QJQ58_03450 [znuC] + QJQ58_03455 [znuB] + QJQ58_03445 [znuA] (relation type not given).
  Zinc cation/Manganese/Fe2+ is linked to the complex of QJQ58_06550 [troB] + QJQ58_06560 [troD] + QJQ58_06555 [troC] + QJQ58_06545 [troA] (relation type not given).
  Cobalt ion is linked to the complex of cbiQ + QJQ58_01830 [cbiM] + QJQ58_01845 [cbiO] + QJQ58_01835 [cbiN] (relation type not given).
  Nickel is linked to the complex of cbiQ + QJQ58_01830 [cbiM] + QJQ58_01845 [cbiO] (relation type not given).
  Biotin is linked to the complex of QJQ58_16860 [ecfT] group (QJQ58_16860 [ecfT], QJQ58_22205 [ecfT], QJQ58_23520 [ecfT], QJQ58_24205 [ecfT], QJQ58_24555 [ecfT]) + QJQ58_22200 [ecfA1]/QJQ58_24195 [ecfA1] + QJQ58_22195 [ecfA2]/QJQ58_24200 [ecfA2] (relation type not given).
  sn-Glycerol 3-phosphate is linked to the complex of QJQ58_13090 [ugpE]/QJQ58_15810 [ugpE]/QJQ58_24260 [ugpE] + QJQ58_13085 [ugpA]/QJQ58_15815 [ugpA]/QJQ58_24255 [ugpA] + QJQ58_13095 [ugpB] group (QJQ58_13095 [ugpB], QJQ58_15250 [ugpB], QJQ58_15255 [ugpB], QJQ58_15820 [ugpB], QJQ58_24265 [ugpB]) (relation type not given).

## Genes
  QJQ58_15975: ABC transporter ATP-binding protein [K01995]
  QJQ58_28900: ABC transporter ATP-binding protein [K01995]
  QJQ58_15970: ABC transporter ATP-binding protein [K01996]
  QJQ58_28905: ABC transporter ATP-binding protein [K01996]
  QJQ58_15965: branched-chain amino acid ABC transporter permease [K01997]
  QJQ58_28890: branched-chain amino acid ABC transporter permease [K01997]
  QJQ58_15960: branched-chain amino acid ABC transporter permease [K01998]
  QJQ58_28895: branched-chain amino acid ABC transporter permease [K01998]
  QJQ58_15980: substrate-binding domain-containing protein [K01999]
  QJQ58_28885: ABC transporter substrate-binding protein [K01999]
  QJQ58_13790: glycine betaine/L-proline ABC transporter ATP-binding protein [K02000; EC 7.6.2.9]
  QJQ58_13795: proline/glycine betaine ABC transporter permease [K02001]
  QJQ58_13800: glycine betaine ABC transporter substrate-binding protein [K02002]
  QJQ58_01845: ATP-binding cassette domain-containing protein [K02006]
  QJQ58_01830: energy-coupling factor ABC transporter permease [K02007]
  cbiQ (QJQ58_01840): cobalt ECF transporter T component CbiQ [K02008]
  QJQ58_01835: energy-coupling factor ABC transporter substrate-binding protein [K02009]
  QJQ58_00335: ABC transporter ATP-binding protein [K02010; EC 7.2.2.7]
  QJQ58_03000: ABC transporter ATP-binding protein [K02010; EC 7.2.2.7]
  QJQ58_18110: ABC transporter ATP-binding protein [K02010; EC 7.2.2.7]
  QJQ58_19870: ABC transporter ATP-binding protein [K02010; EC 7.2.2.7]
  QJQ58_00340: iron ABC transporter permease [K02011]
  QJQ58_03005: iron ABC transporter permease [K02011]
  QJQ58_18115: iron ABC transporter permease [K02011]
  QJQ58_19880: iron ABC transporter permease [K02011]
  QJQ58_00330: extracellular solute-binding protein [K02012]
  QJQ58_02995: extracellular solute-binding protein [K02012]
  QJQ58_18105: ABC transporter substrate-binding protein [K02012]
  QJQ58_19875: ABC transporter substrate-binding protein [K02012]
  QJQ58_29980: ABC transporter substrate-binding protein [K02012]
  pstB (QJQ58_00840): phosphate ABC transporter ATP-binding protein PstB [K02036; EC 7.3.2.1]
  pstC (QJQ58_00830): phosphate ABC transporter permease subunit PstC [K02037]
  pstA (QJQ58_00835): phosphate ABC transporter permease PstA [K02038]
  QJQ58_00825: PstS family phosphate ABC transporter substrate-binding protein [K02040]
  QJQ58_05075: ATP-binding cassette domain-containing protein [K02041; EC 7.3.2.2]
  QJQ58_28085: ABC transporter ATP-binding protein [K02045; EC 7.3.2.3]
  cysT (QJQ58_08240): sulfate ABC transporter permease subunit CysT [K02046]
  cysT (QJQ58_28075): sulfate ABC transporter permease subunit CysT [K02046]
  cysW (QJQ58_08245): sulfate ABC transporter permease subunit CysW [K02047]
  QJQ58_28080: sulfate ABC transporter permease subunit [K02047]
  QJQ58_15905: methionine ABC transporter ATP-binding protein [K02071]
  QJQ58_28460: methionine ABC transporter ATP-binding protein [K02071]
  QJQ58_15900: methionine ABC transporter permease [K02072]
  QJQ58_28455: methionine ABC transporter permease [K02072]
  QJQ58_15895: MetQ/NlpA family ABC transporter substrate-binding protein [K02073]
  QJQ58_28450: MetQ/NlpA family ABC transporter substrate-binding protein [K02073]
  QJQ58_09070: transporter substrate-binding domain-containing protein [K02424]
  QJQ58_19170: amino acid ABC transporter substrate-binding protein [K02424]
  QJQ58_13095: ABC transporter substrate-binding protein [K05813]
  QJQ58_15250: extracellular solute-binding protein [K05813]
  QJQ58_15255: extracellular solute-binding protein [K05813]
  QJQ58_15820: ABC transporter substrate-binding protein [K05813]
  QJQ58_24265: ABC transporter substrate-binding protein [K05813]
  QJQ58_13085: sugar ABC transporter permease [K05814]
  QJQ58_15815: sugar ABC transporter permease [K05814]
  QJQ58_24255: sugar ABC transporter permease [K05814]
  QJQ58_13090: carbohydrate ABC transporter permease [K05815]
  QJQ58_15810: carbohydrate ABC transporter permease [K05815]
  QJQ58_24260: carbohydrate ABC transporter permease [K05815]
  QJQ58_08760: ABC transporter permease/substrate-binding protein [K05845]
  QJQ58_28210: glycine betaine ABC transporter substrate-binding protein [K05845]
  QJQ58_28205: ABC transporter permease [K05846]
  QJQ58_28215: ABC transporter permease [K05846]
  QJQ58_28200: betaine/proline/choline family ABC transporter ATP-binding protein [K05847; EC 7.6.2.9]
  rbsD (QJQ58_03075): D-ribose pyranase [K06726; EC 5.4.99.62]
  QJQ58_00575: BMP family protein [K07335]
  QJQ58_25290: ABC transporter permease [K09690]
  QJQ58_25300: ABC transporter ATP-binding protein [K09691; EC 7.5.2.14]
  ftsX (QJQ58_25145): permease-like cell division protein FtsX [K09811]
  ftsE (QJQ58_25140): cell division ATP-binding protein FtsE [K09812]
  QJQ58_25395: ABC transporter permease [K09813]
  QJQ58_25400: ABC transporter ATP-binding protein [K09814; EC 7.6.2.-]
  QJQ58_03445: zinc ABC transporter substrate-binding protein [K09815]
  QJQ58_03455: metal ABC transporter permease [K09816]
  QJQ58_03450: metal ABC transporter ATP-binding protein [K09817; EC 7.2.2.20]
  QJQ58_09075: amino acid ABC transporter permease [K10009]
  QJQ58_19165: amino acid ABC transporter permease [K10009]
  QJQ58_19160: amino acid ABC transporter ATP-binding protein [K10010; EC 7.4.2.1]
  QJQ58_26840: transporter substrate-binding domain-containing protein [K10039]
  QJQ58_26845: amino acid ABC transporter permease [K10040]
  QJQ58_26850: amino acid ABC transporter permease [K10040]
  QJQ58_26835: amino acid ABC transporter ATP-binding protein [K10041; EC 7.4.2.1]
  ugpC (QJQ58_21825): sn-glycerol-3-phosphate ABC transporter ATP-binding protein UgpC [K10112; EC 7.5.2.-]
  ugpC (QJQ58_29235): sn-glycerol-3-phosphate ABC transporter ATP-binding protein UgpC [K10112; EC 7.5.2.-]
  QJQ58_00170: extracellular solute-binding protein [K10117]
  QJQ58_02160: extracellular solute-binding protein [K10117]
  QJQ58_03245: extracellular solute-binding protein [K10117]
  QJQ58_13465: extracellular solute-binding protein [K10117]
  QJQ58_15340: extracellular solute-binding protein [K10117]
  QJQ58_00165: sugar ABC transporter permease [K10118]
  QJQ58_02165: sugar ABC transporter permease [K10118]
  QJQ58_03035: sugar ABC transporter permease [K10118]
  QJQ58_13460: sugar ABC transporter permease [K10118]
  QJQ58_15335: sugar ABC transporter permease [K10118]
  QJQ58_00160: carbohydrate ABC transporter permease [K10119]
  QJQ58_02170: carbohydrate ABC transporter permease [K10119]
  QJQ58_03040: carbohydrate ABC transporter permease [K10119]
  QJQ58_13455: carbohydrate ABC transporter permease [K10119]
  QJQ58_15330: carbohydrate ABC transporter permease [K10119]
  QJQ58_02520: extracellular solute-binding protein [K10236]
  QJQ58_15280: extracellular solute-binding protein [K10236]
  QJQ58_01150: ABC transporter ATP-binding protein [K10823]
  QJQ58_02705: ATP-binding cassette domain-containing protein [K10823]
  QJQ58_09040: ABC transporter ATP-binding protein [K10823]
  QJQ58_08975: dipeptide/oligopeptide/nickel ABC transporter ATP-binding protein [K10824; EC 7.2.2.11]
  QJQ58_21650: spermidine/putrescine ABC transporter substrate-binding protein [K11069]
  QJQ58_21655: ABC transporter permease [K11070]
  QJQ58_21660: ABC transporter permease [K11071]
  QJQ58_21665: ABC transporter ATP-binding protein [K11072; EC 7.6.2.11]
  QJQ58_26010: ABC transporter ATP-binding protein [K11085; EC 7.5.2.6]
  QJQ58_06545: zinc ABC transporter substrate-binding protein [K11707]
  QJQ58_06555: iron chelate uptake ABC transporter family permease subunit [K11708]
  QJQ58_06560: metal ABC transporter permease [K11709]
  QJQ58_06550: metal ABC transporter ATP-binding protein [K11710; EC 7.2.2.5]
  QJQ58_19235: ABC transporter substrate-binding protein [K12368]
  QJQ58_08935: ABC transporter ATP-binding protein [K14698; EC 7.-.-.-]
  QJQ58_19195: ABC transporter ATP-binding protein [K14698; EC 7.-.-.-]
  QJQ58_08930: ABC transporter ATP-binding protein [K14699; EC 7.-.-.-]
  QJQ58_19190: ABC transporter ATP-binding protein [K14699; EC 7.-.-.-]
  QJQ58_01130: peptide ABC transporter substrate-binding protein [K15580]
  QJQ58_02725: peptide ABC transporter substrate-binding protein [K15580]
  QJQ58_09045: peptide ABC transporter substrate-binding protein [K15580]
  QJQ58_01135: ABC transporter permease [K15581]
  QJQ58_02720: ABC transporter permease [K15581]
  QJQ58_01140: ABC transporter permease [K15582]
  QJQ58_02715: ABC transporter permease [K15582]
  QJQ58_01145: ABC transporter ATP-binding protein [K15583]
  QJQ58_02710: ABC transporter ATP-binding protein [K15583]
  QJQ58_09035: ABC transporter ATP-binding protein [K15583]
  QJQ58_08970: ABC transporter substrate-binding protein [K15584]
  QJQ58_20235: maltose ABC transporter substrate-binding protein [K15770]
  QJQ58_21605: extracellular solute-binding protein [K15770]
  QJQ58_30165: maltose ABC transporter substrate-binding protein [K15770]
  QJQ58_20230: sugar ABC transporter permease [K15771]
  QJQ58_21600: ABC transporter permease subunit [K15771]
  QJQ58_30170: ABC transporter permease subunit [K15771]
  QJQ58_20225: sugar ABC transporter permease [K15772]
  QJQ58_21595: sugar ABC transporter permease [K15772]
  QJQ58_30175: sugar ABC transporter permease [K15772]
  cydC (QJQ58_23650): thiol reductant ABC exporter subunit CydC [K16012]
  cydD (QJQ58_23645): thiol reductant ABC exporter subunit CydD [K16013]
  QJQ58_16860: energy-coupling factor transporter transmembrane component T [K16785]
  QJQ58_22205: energy-coupling factor transporter transmembrane component T [K16785]
  QJQ58_23520: energy-coupling factor transporter transmembrane component T [K16785]
  QJQ58_24205: energy-coupling factor transporter transmembrane protein EcfT [K16785]
  QJQ58_24555: energy-coupling factor transporter transmembrane component T [K16785]
  QJQ58_22200: ABC transporter ATP-binding protein [K16786; EC 7.-.-.-]
  QJQ58_24195: Gx transporter family protein [K16786; EC 7.-.-.-]
  QJQ58_22195: ABC transporter ATP-binding protein [K16787; EC 7.-.-.-]
  QJQ58_24200: ATP-binding cassette domain-containing protein [K16787; EC 7.-.-.-]
  QJQ58_02750: hypothetical protein [K16905]
  QJQ58_02745: ABC transporter permease [K16906]
  QJQ58_02740: ABC transporter ATP-binding protein [K16907; EC 7.6.2.-]
  QJQ58_19985: ABC transporter ATP-binding protein [K16921]
  QJQ58_05115: amino acid ABC transporter permease [K17077]
  QJQ58_27640: ABC transporter substrate-binding protein [K17315]
  QJQ58_27645: sugar ABC transporter permease [K17316]
  QJQ58_27650: carbohydrate ABC transporter permease [K17317]
  QJQ58_02105: extracellular solute-binding protein [K17318]
  QJQ58_06105: extracellular solute-binding protein [K17318]
  QJQ58_06295: extracellular solute-binding protein [K17318]
  QJQ58_06625: extracellular solute-binding protein [K17318]
  QJQ58_09725: extracellular solute-binding protein [K17318]
  QJQ58_13745: extracellular solute-binding protein [K17318]
  QJQ58_14885: extracellular solute-binding protein [K17318]
  QJQ58_17085: extracellular solute-binding protein [K17318]
  QJQ58_18715: extracellular solute-binding protein [K17318]
  QJQ58_18755: extracellular solute-binding protein [K17318]
  QJQ58_19770: extracellular solute-binding protein [K17318]
  QJQ58_20835: extracellular solute-binding protein [K17318]
  QJQ58_20860: extracellular solute-binding protein [K17318]
  QJQ58_21565: extracellular solute-binding protein [K17318]
  QJQ58_24275: ABC transporter substrate-binding protein [K17318]
  QJQ58_24470: ABC transporter substrate-binding protein [K17318]
  QJQ58_02095: ABC transporter permease subunit [K17319]
  QJQ58_02850: ABC transporter permease subunit [K17319]
  QJQ58_03220: ABC transporter permease subunit [K17319]
  QJQ58_06110: ABC transporter permease subunit [K17319]
  QJQ58_06300: ABC transporter permease subunit [K17319]
  QJQ58_06630: ABC transporter permease subunit [K17319]
  QJQ58_09285: ABC transporter permease subunit [K17319]
  QJQ58_09720: ABC transporter permease subunit [K17319]
  QJQ58_13755: ABC transporter permease subunit [K17319]
  QJQ58_17080: ABC transporter permease subunit [K17319]
  QJQ58_18725: ABC transporter permease subunit [K17319]
  QJQ58_18765: ABC transporter permease subunit [K17319]
  QJQ58_18790: ABC transporter permease subunit [K17319]
  QJQ58_21640: ABC transporter permease subunit [K17319]
  QJQ58_24460: sugar ABC transporter permease [K17319]
  QJQ58_27735: ABC transporter permease subunit [K17319]
  QJQ58_28965: ABC transporter permease subunit [K17319]
  QJQ58_02100: carbohydrate ABC transporter permease [K17320]
  QJQ58_02855: carbohydrate ABC transporter permease [K17320]
  QJQ58_06115: carbohydrate ABC transporter permease [K17320]
  QJQ58_09280: carbohydrate ABC transporter permease [K17320]
  QJQ58_09715: carbohydrate ABC transporter permease [K17320]
  QJQ58_10825: carbohydrate ABC transporter permease [K17320]
  QJQ58_13750: carbohydrate ABC transporter permease [K17320]
  QJQ58_17075: carbohydrate ABC transporter permease [K17320]
  QJQ58_18720: carbohydrate ABC transporter permease [K17320]
  QJQ58_18760: carbohydrate ABC transporter permease [K17320]
  QJQ58_20840: carbohydrate ABC transporter permease [K17320]
  QJQ58_21635: carbohydrate ABC transporter permease [K17320]
  QJQ58_24465: carbohydrate ABC transporter permease [K17320]
  QJQ58_27830: carbohydrate ABC transporter permease [K17320]
  QJQ58_03030: extracellular solute-binding protein [K17326]
  QJQ58_13115: ABC transporter ATP-binding protein [K18104; EC 7.6.2.2]
  QJQ58_15505: ABC-F family ATP-binding cassette domain-containing protein [K18231]
  QJQ58_23685: ABC transporter ATP-binding protein [K18887]
  QJQ58_23795: ABC transporter ATP-binding protein [K18887]
  QJQ58_23690: ABC transporter ATP-binding protein [K18888]
  QJQ58_23800: ABC transporter ATP-binding protein [K18888]
  QJQ58_04585: ABC transporter ATP-binding protein [K18889]
  QJQ58_13815: ABC transporter transmembrane domain-containing protein [K18889]
  QJQ58_16745: ABC transporter ATP-binding protein [K18889]
  QJQ58_04590: ABC transporter ATP-binding protein [K18890]
  QJQ58_13820: ABC transporter ATP-binding protein [K18890]
  QJQ58_16740: ABC transporter ATP-binding protein [K18890]
  QJQ58_07900: ABC transporter ATP-binding protein [K19309]
  QJQ58_07895: ABC transporter permease [K19310]
  QJQ58_07305: Lsa family ABC-F type ribosomal protection protein [K19350]
  QJQ58_17670: metal ABC transporter ATP-binding protein [K19973; EC 7.2.2.5]
  QJQ58_17660: zinc ABC transporter substrate-binding protein [K19975]
  QJQ58_17665: metal ABC transporter permease [K19976]
  QJQ58_05110: transporter substrate-binding domain-containing protein [K23059]
  QJQ58_05120: amino acid ABC transporter ATP-binding protein [K23060; EC 7.4.2.1]
  QJQ58_08235: sulfate ABC transporter substrate-binding protein [K23163]
  QJQ58_28090: sulfate ABC transporter substrate-binding protein [K23163]
  QJQ58_28170: ABC transporter ATP-binding protein [K23184; EC 7.2.2.18]
  QJQ58_00585: ABC transporter permease [K23535]
  QJQ58_00590: ABC transporter permease [K23536]
  QJQ58_00580: ABC transporter ATP-binding protein [K23537]

The pathway described above: ABC transporters - Paenibacillus dendritiformis
KEGG pathway pdy02010
Class: Environmental Information Processing > Membrane transport
